One subsystem of 9627 (GEMsforTrophicLevels), a genome-scale metabolic model of Vulpes vulpes: 38 reactions and 11 genes.

1. Medium-Chain Acyl Coenzyme A Dehydrogenase, EC 1.3.8.7, 1.3.8.8, 1.3.8.9, 1.3.99.-
   FAD + heneicosanoyl-CoA => (2E)-heneicosenoyl-CoA + FADH2  (mitochondria)
   Genes: ACADL or ACAD9 or ACADVL or ACADM

2. Enoyl Coenzyme A Hydratase, EC 4.2.1.17
   (2E)-heneicosenoyl-CoA + H2O => 3-hydroxyheneicosanoyl-CoA  (mitochondria)
   Genes: ECHS1 and EHHADH and HADHA

3. 3-Hydroxyacyl Coenzyme A Dehydrogenase, EC 1.1.1.35, 1.1.1.211
   3-hydroxyheneicosanoyl-CoA + NAD+ => 3-oxoheneicosanoyl-CoA + H+ + NADH  (mitochondria)
   Genes: HADHA and HADH and HSD17B10

4. Acetyl Coenzyme A C-Acyltransferase, EC 2.3.1.16, 1.1.1.211
   3-oxoheneicosanoyl-CoA + CoA => acetyl-CoA + nonadecanoyl-CoA  (mitochondria)
   Genes: ACAA2 and HADHA

5. Medium-Chain Acyl Coenzyme A Dehydrogenase, EC 1.3.8.7, 1.3.8.8, 1.3.8.9, 1.3.99.-
   FAD + nonadecanoyl-CoA => (2E)-nonadecenoyl-CoA + FADH2  (mitochondria)
   Genes: ACADL or ACAD9 or ACADVL or ACADM

6. Enoyl Coenzyme A Hydratase, EC 4.2.1.17
   (2E)-nonadecenoyl-CoA + H2O => 3-hydroxynonadecanoyl-CoA  (mitochondria)
   Genes: ECHS1 and EHHADH and HADHA

7. 3-Hydroxyacyl Coenzyme A Dehydrogenase, EC 1.1.1.35, 1.1.1.211
   3-hydroxynonadecanoyl-CoA + NAD+ => 3-oxononadecanoyl-CoA + H+ + NADH  (mitochondria)
   Genes: HADHA and HADH and HSD17B10

8. Acetyl Coenzyme A C-Acyltransferase, EC 2.3.1.16, 1.1.1.211
   3-oxononadecanoyl-CoA + CoA => acetyl-CoA + heptadecanoyl-CoA  (mitochondria)
   Genes: ACAA2 and HADHA

9. Medium-Chain Acyl Coenzyme A Dehydrogenase, EC 1.3.8.7, 1.3.8.8, 1.3.8.9, 1.3.99.-
   FAD + heptadecanoyl-CoA => (2E)-heptadecenoyl-CoA + FADH2  (mitochondria)
   Genes: ACADL or ACAD9 or ACADVL or ACADM

10. Enoyl Coenzyme A Hydratase, EC 4.2.1.17
   (2E)-heptadecenoyl-CoA + H2O => 3-hydroxyheptadecanoyl-CoA  (mitochondria)
   Genes: ECHS1 and EHHADH and HADHA

11. 3-Hydroxyacyl Coenzyme A Dehydrogenase, EC 1.1.1.35, 1.1.1.211
   3-hydroxyheptadecanoyl-CoA + NAD+ => 3-oxoheptadecanoyl-CoA + H+ + NADH  (mitochondria)
   Genes: HADHA and HADH and HSD17B10

12. Acetyl Coenzyme A C-Acyltransferase, EC 2.3.1.16, 1.1.1.211
   3-oxoheptadecanoyl-CoA + CoA => acetyl-CoA + pentadecanoyl-CoA  (mitochondria)
   Genes: ACAA2 and HADHA

13. Medium-Chain Acyl Coenzyme A Dehydrogenase, EC 1.3.8.7, 1.3.8.8, 1.3.8.9, 1.3.99.-
   FAD + pentadecanoyl-CoA => (2E)-pentadecenoyl-CoA + FADH2  (mitochondria)
   Genes: ACADL or ACAD9 or ACADVL or ACADM

14. Enoyl Coenzyme A Hydratase, EC 4.2.1.17
   (2E)-pentadecenoyl-CoA + H2O => 3-hydroxypentadecanoyl-CoA  (mitochondria)
   Genes: ECHS1 and EHHADH and HADHA

15. 3-Hydroxyacyl Coenzyme A Dehydrogenase, EC 1.1.1.35, 1.1.1.211
   3-hydroxypentadecanoyl-CoA + NAD+ => 3-oxopentadecanoyl-CoA + H+ + NADH  (mitochondria)
   Genes: HADHA and HADH and HSD17B10

16. Acetyl Coenzyme A C-Acyltransferase, EC 2.3.1.16, 1.1.1.211
   3-oxopentadecanoyl-CoA + CoA => acetyl-CoA + tridecanoyl-CoA  (mitochondria)
   Genes: ACAA2 and HADHA

17. Medium-Chain Acyl Coenzyme A Dehydrogenase, EC 1.3.8.7, 1.3.8.8, 1.3.8.9, 1.3.99.-
   FAD + tridecanoyl-CoA => (2E)-tridecenoyl-CoA + FADH2  (mitochondria)
   Genes: ACADL or ACAD9 or ACADVL or ACADM

18. Enoyl Coenzyme A Hydratase, EC 4.2.1.17
   (2E)-tridecenoyl-CoA + H2O => 3-hydroxytridecanoyl-CoA  (mitochondria)
   Genes: ECHS1 and EHHADH and HADHA

19. 3-Hydroxyacyl Coenzyme A Dehydrogenase, EC 1.1.1.35, 1.1.1.211
   3-hydroxytridecanoyl-CoA + NAD+ => 3-oxotridecanoyl-CoA + H+ + NADH  (mitochondria)
   Genes: HADHA and HADH and HSD17B10

20. Acetyl Coenzyme A C-Acyltransferase, EC 2.3.1.16, 1.1.1.211
   3-oxotridecanoyl-CoA + CoA => acetyl-CoA + undecanoyl-CoA  (mitochondria)
   Genes: ACAA2 and HADHA

21. Medium-Chain Acyl Coenzyme A Dehydrogenase, EC 1.3.8.7, 1.3.99.-
   FAD + undecanoyl-CoA => (2E)-undecenoyl-CoA + FADH2  (mitochondria)
   Genes: ACAD9 or ACADM

22. Enoyl Coenzyme A Hydratase, EC 4.2.1.17
   (2E)-undecenoyl-CoA + H2O => 3-hydroxyundecanoyl-CoA  (mitochondria)
   Genes: ECHS1 and EHHADH and HADHA

23. 3-Hydroxyacyl Coenzyme A Dehydrogenase, EC 1.1.1.35, 1.1.1.211
   3-hydroxyundecanoyl-CoA + NAD+ => 3-oxoundecanoyl-CoA + H+ + NADH  (mitochondria)
   Genes: HADHA and HADH and HSD17B10

24. Acetyl Coenzyme A C-Acyltransferase, EC 2.3.1.16, 1.1.1.211
   3-oxoundecanoyl-CoA + CoA => acetyl-CoA + nonanoyl-CoA  (mitochondria)
   Genes: ACAA2 and HADHA

25. Medium-Chain Acyl Coenzyme A Dehydrogenase, EC 1.3.8.7, 1.3.99.-
   FAD + nonanoyl-CoA => (2E)-nonenoyl-CoA + FADH2  (mitochondria)
   Genes: ACAD9 or ACADM

26. Enoyl Coenzyme A Hydratase, EC 4.2.1.17
   (2E)-nonenoyl-CoA + H2O => 3-hydroxynonanoyl-CoA  (mitochondria)
   Genes: ECHS1 and EHHADH and HADHA

27. 3-Hydroxyacyl Coenzyme A Dehydrogenase, EC 1.1.1.35, 1.1.1.211
   3-hydroxynonanoyl-CoA + NAD+ => 3-oxononanoyl-CoA + H+ + NADH  (mitochondria)
   Genes: HADHA and HADH and HSD17B10

28. Acetyl Coenzyme A C-Acyltransferase, EC 2.3.1.16, 1.1.1.211
   3-oxononanoyl-CoA + CoA => acetyl-CoA + heptanoyl-CoA  (mitochondria)
   Genes: ACAA2 and HADHA

29. Medium-Chain Acyl Coenzyme A Dehydrogenase, EC 1.3.8.7, 1.3.99.-
   FAD + heptanoyl-CoA => (2E)-heptenoyl-CoA + FADH2  (mitochondria)
   Genes: ACAD9 or ACADM

30. Enoyl Coenzyme A Hydratase, EC 4.2.1.17
   (2E)-heptenoyl-CoA + H2O => 3-hydroxyheptanoyl-CoA  (mitochondria)
   Genes: ECHS1 and EHHADH and HADHA

31. 3-Hydroxyacyl Coenzyme A Dehydrogenase, EC 1.1.1.35, 1.1.1.211
   3-hydroxyheptanoyl-CoA + NAD+ => 3-oxoheptanoyl-CoA + H+ + NADH  (mitochondria)
   Genes: HADHA and HADH and HSD17B10

32. Acetyl Coenzyme A C-Acyltransferase, EC 2.3.1.16, 1.1.1.211
   3-oxoheptanoyl-CoA + CoA => acetyl-CoA + pentanoyl-CoA  (mitochondria)
   Genes: ACAA2 and HADHA

33. 2-Methyl-Branched-Chain-Enoyl Coenzyme A Reductase, EC 1.3.8.5
   FAD + pentanoyl-CoA => (2E)-pentenoyl-CoA + FADH2  (mitochondria)
   Genes: ACADSB

34. Enoyl Coenzyme A Hydratase, EC 4.2.1.17
   (2E)-pentenoyl-CoA + H2O => 3-hydroxypentanoyl-CoA  (mitochondria)
   Genes: ECHS1 and EHHADH and HADHA

35. 3-Hydroxyacyl Coenzyme A Dehydrogenase, EC 1.1.1.35, 1.1.1.211
   3-hydroxypentanoyl-CoA + NAD+ => 3-oxopentanoyl-CoA + H+ + NADH  (mitochondria)
   Genes: HADHA and HADH and HSD17B10

36. Acetyl Coenzyme A C-Acyltransferase, EC 2.3.1.16, 1.1.1.211
   3-oxopentanoyl-CoA + CoA => acetyl-CoA + propanoyl-CoA  (mitochondria)
   Genes: ACAA2 and HADHA

37. HMR 3396
   (10Z)-heptadecenoyl-CoA + 7 CoA + 6 FAD + 7 H2O + 7 NAD+ => 7 acetyl-CoA + 6 FADH2 + 7 H+ + 7 NADH + propanoyl-CoA  (mitochondria)

38. HMR 3397
   9-heptadecenoyl-CoA + 7 CoA + 6 FAD + 7 H2O + 7 NAD+ => 7 acetyl-CoA + 6 FADH2 + 7 H+ + 7 NADH + propanoyl-CoA  (mitochondria)

Genes: ACADL, ACAD9, ACADVL, ACADM, ECHS1, EHHADH, HADHA, HADH, HSD17B10, ACAA2, ACADSB

Subsystem: Beta oxidation of odd-chain fatty acids (mitochondrial)